Organism: Sediminibacillus albus. Proteins placed by automatic annotation (unreviewed entries).

Sub-pathway: XMP from xanthine
Step 1 of 1: xanthine phosphoribosyltransferase (EC 2.4.2.22). Genes: xpt (SAMN05216243_1480, A0A1G8Y9B1)
  XMP + diphosphate = xanthine + 5-phospho-alpha-D-ribose 1-diphosphate [RHEA:10800]

Pathway: XMP biosynthesis via salvage pathway (purine metabolism) in Sediminibacillus albus.
